Protein lipoylation via endogenous pathway in Acinetobacter variabilis

Class: Protein modification. Proteins placed by automatic annotation (unreviewed entries).

Sub-pathway: protein N(6)-(lipoyl)lysine from octanoyl-[acyl-carrier-protein]
Step 1 of 2: lipoyl(octanoyl) transferase (EC 2.3.1.181). Genes: lipB (F969_02789, N8WTJ2)
  octanoyl-[ACP] + L-lysyl-[protein] = N(6)-octanoyl-L-lysyl-[protein] + holo-[ACP] + H(+) [RHEA:17665]
Step 2 of 2: lipoyl synthase (EC 2.8.1.8). Genes: lipA (F969_01621, N8WX13)
  [[Fe-S] cluster scaffold protein carrying a second [4Fe-4S](2+) cluster] + N(6)-octanoyl-L-lysyl-[protein] + 2 oxidized [2Fe-2S]-[ferredoxin] + 2 S-adenosyl-L-methionine + 4 H(+) = [[Fe-S] cluster scaffold protein] + N(6)-[(R)-dihydrolipoyl]-L-lysyl-[protein] + 4 Fe(3+) + 2 hydrogen sulfide + 2 5'-deoxyadenosine + 2 L-methionine + 2 reduced [2Fe-2S]-[ferredoxin] [RHEA:16585]
